# Photosynthesis > photophosphorylation > photosystem II > photosynthetic acclimation > non-photochemical quenching (NPQ) > qH-type antenna quenching

Organism: Solanum tuberosum
Source: MapMan bin assignment (PLAZA 5.0)

Photosynthesis > photophosphorylation > photosystem II > photosynthetic acclimation > non-photochemical quenching (NPQ) > qH-type antenna quenching > NPQ-regulatory lipocalin (LCNP) (1):
PGSC0003DMG400001099

Photosynthesis > photophosphorylation > photosystem II > photosynthetic acclimation > non-photochemical quenching (NPQ) > qH-type antenna quenching > NPQ-regulatory protein (SOQ1) (1):
LOC102583373

Photosynthesis > photophosphorylation > photosystem II > photosynthetic acclimation > non-photochemical quenching (NPQ) > qH-type antenna quenching > NPQ-regulatory protein (ROQH1) (1):
- PGSC0003DMG402022708

Identifier: 1.1.1.5.3.2
Parent bin: Photosynthesis > photophosphorylation > photosystem II > photosynthetic acclimation > non-photochemical quenching (NPQ)
Child terms with annotated genes: Photosynthesis > photophosphorylation > photosystem II > photosynthetic acclimation > non-photochemical quenching (NPQ) > qH-type antenna quenching > NPQ-regulatory lipocalin (LCNP) (1); Photosynthesis > photophosphorylation > photosystem II > photosynthetic acclimation > non-photochemical quenching (NPQ) > qH-type antenna quenching > NPQ-regulatory protein (SOQ1) (1); Photosynthesis > photophosphorylation > photosystem II > photosynthetic acclimation > non-photochemical quenching (NPQ) > qH-type antenna quenching > NPQ-regulatory protein (ROQH1) (1)
